Fatty acids biosynthesis in Pontibacter korlensis X14-1T

Genome GCF_000973725.1 (Bacteroidota); 14 of 15 orthologous groups present.

- AccA, Acetyl-CoA carboxylase alpha subunit (COG0825; EC 6.4.1.2): PKOR_RS18855 (WP_046312732.1, 316 aa)
  hydrogencarbonate + acetyl-CoA + ATP = malonyl-CoA + ADP + phosphate + H(+)
- AccB, Biotin carboxyl carrier protein (COG0511): PKOR_RS17150 (WP_046312363.1, 158 aa)
- AccD, Acetyl-CoA carboxylase beta subunit (COG0777; EC 6.4.1.2): PKOR_RS03805 (WP_046314055.1, 298 aa)
  hydrogencarbonate + acetyl-CoA + ATP = malonyl-CoA + ADP + phosphate + H(+)
- FabD, Malonyl CoA-acyl carrier protein transacylase (COG0331; EC 2.3.1.39): PKOR_RS22020 (WP_046313545.1, 292 aa)
  holo-[ACP] + malonyl-CoA = malonyl-[ACP] + CoA
- FabH, 3-oxoacyl-[acyl-carrier-protein] synthase III (COG0332; EC 2.3.1.41;EC 2.3.1.180): PKOR_RS14710 (WP_046311710.1, 332 aa), PKOR_RS16460 (WP_046312176.1, 332 aa)
  a fatty acyl-[ACP] + malonyl-[ACP] + H(+) = a 3-oxoacyl-[ACP] + holo-[ACP] + CO2; malonyl-[ACP] + acetyl-CoA + H(+) = 3-oxobutanoyl-[ACP] + CO2 + CoA
- FabG, 3-oxoacyl-[acyl-carrier-protein] reductase (COG1028; EC 1.1.1.100): PKOR_RS00155 (WP_052738633.1, 220 aa), PKOR_RS02520 (WP_046308967.1, 267 aa), PKOR_RS02895 (WP_046309031.1, 252 aa), PKOR_RS02940 (WP_046309042.1, 260 aa), PKOR_RS02955 (WP_046309046.1, 254 aa), PKOR_RS03230 (WP_046309104.1, 224 aa), PKOR_RS06145 (WP_046309732.1, 285 aa), PKOR_RS07075 (WP_046309949.1, 262 aa), PKOR_RS08825 (WP_046310231.1, 287 aa), PKOR_RS09965 (WP_046310475.1, 242 aa), PKOR_RS12240 (WP_046311075.1, 271 aa), PKOR_RS12500 (WP_046311147.1, 248 aa), PKOR_RS12795 (WP_046311237.1, 266 aa), PKOR_RS12960 (WP_235336347.1, 280 aa), PKOR_RS14635 (WP_046311690.1, 260 aa), PKOR_RS15670 (WP_046311972.1, 244 aa), PKOR_RS18160 (WP_046312532.1, 256 aa), PKOR_RS18480 (WP_046312619.1, 291 aa), PKOR_RS23000 (WP_046314850.1, 705 aa), PKOR_RS25255 (WP_046311038.1, 262 aa)
  a (3R)-hydroxyacyl-[ACP] + NADP(+) = a 3-oxoacyl-[ACP] + NADPH + H(+)
- FabA, 3-hydroxymyristoyl/3-hydroxydecanoyl-[acyl carrier protein] dehydratase (COG0764; EC 4.2.1.59): PKOR_RS00915 (WP_046308669.1, 464 aa)
  a (3R)-hydroxyacyl-[ACP] = a (2E)-enoyl-[ACP] + H2O
- FabI, Enoyl-[acyl-carrier-protein] reductase (COG0623; EC 1.3.1.9): PKOR_RS02170 (WP_046308873.1, 271 aa)
  a 2,3-saturated acyl-[ACP] + NAD(+) = a (2E)-enoyl-[ACP] + NADH + H(+)
- FabB, 3-oxoacyl-[acyl-carrier-protein] synthase (COG0304; EC 2.3.1.41): PKOR_RS10545 (WP_046310639.1, 417 aa), PKOR_RS12765 (WP_046311227.1, 397 aa)
  a fatty acyl-[ACP] + malonyl-[ACP] + H(+) = a 3-oxoacyl-[ACP] + holo-[ACP] + CO2
- PaaJ, Acetyl-CoA acetyltransferase (COG0183; EC 2.3.1.9): PKOR_RS04355 (WP_046309345.1, 392 aa), PKOR_RS14590 (WP_046311678.1, 401 aa), PKOR_RS14885 (WP_046311751.1, 394 aa)
  2 acetyl-CoA = acetoacetyl-CoA + CoA
- FadB, 3-hydroxyacyl-CoA dehydrogenase (COG1250; EC 1.1.1.35): PKOR_RS04360 (WP_046309347.1, 800 aa), PKOR_RS05185 (WP_046309523.1, 285 aa), PKOR_RS06655 (WP_046309863.1, 225 aa), PKOR_RS14580 (WP_046311675.1, 389 aa), PKOR_RS16620 (WP_046312218.1, 296 aa)
  a (3S)-3-hydroxyacyl-CoA + NAD(+) = a 3-oxoacyl-CoA + NADH + H(+)
- CaiD, Enoyl-CoA hydratase/carnithine racemase (COG1024; EC 4.2.1.17;EC 4.2.1.149): PKOR_RS03875 (WP_046309231.1, 260 aa), PKOR_RS04360 (WP_046309347.1, 800 aa), PKOR_RS14575 (WP_046311673.1, 261 aa), PKOR_RS14605 (WP_046311683.1, 260 aa), PKOR_RS22185 (WP_200897482.1, 269 aa)
  (1) a 4-saturated-(3S)-3-hydroxyacyl-CoA = a (3E)-enoyl-CoA + H2O. (2) a (3S)-3-hydroxyacyl-CoA = a (2E)-enoyl-CoA + H2O; (R)-carnitinyl-CoA = crotonobetainyl-CoA + H2O
- CaiA, Acyl-CoA dehydrogenase (COG1960; EC 1.3.99.-): PKOR_RS04345 (WP_046309342.1, 596 aa), PKOR_RS06695 (WP_046309870.1, 379 aa), PKOR_RS08155 (WP_046310119.1, 379 aa), PKOR_RS08905 (WP_046310244.1, 392 aa), PKOR_RS21370 (WP_200897399.1, 393 aa)
- AcpP, Acyl carrier protein (COG0236): PKOR_RS05140 (WP_046309516.1, 83 aa), PKOR_RS10540 (WP_025609494.1, 78 aa), PKOR_RS13600 (WP_046311436.1, 86 aa)
Not found in this genome: AccC (COG0439)
